Glycine, serine, alanine, and threonine metabolism in Hymenobacter norwichensis DSM 15439
Subsystem of EMBL GEMs Hymenobacter norwichensis DSM 15439, a genome-scale metabolic model of Hymenobacter norwichensis DSM 15439. It holds 4 reactions and 3 genes.
The model file names no subsystems; reactions are grouped by the subsystem or pathway that their identifiers have in BiGG, VMH, KEGG or MetaCyc, so a group may be only a fragment of its pathway.

1. Glycine C acetyltransferase  irreversible (GLYATi), EC 2.3.1.37
   L-2-Amino-3-oxobutanoate + CoA -> Acetyl-CoA + Glycine  (cytosol)
   Genes: WP_022825102.1

2. HSDx, EC 1.1.1.3
   L-Homoserine + NAD+ <-> L-Aspartate 4-semialdehyde + H+ + NADH  (cytosol)
   Genes: WP_022821998.1

3. L-allo-Threonine Aldolase (THRA2i), EC 4.1.2.5
   L-Allo-threonine -> Acetaldehyde + Glycine  (cytosol)
   Genes: WP_026880455.1

4. Threonine aldolase (THRAi), EC 4.1.2.5
   L-Threonine -> Acetaldehyde + Glycine  (cytosol)
   Genes: WP_026880455.1

Genes: WP_022825102.1, WP_022821998.1, WP_026880455.1